(R)-pantothenate biosynthesis in Nonomuraea wenchangensis

Class: Cofactor biosynthesis. Proteins placed by automatic annotation (unreviewed entries).

Sub-pathway: (R)-pantoate from 3-methyl-2-oxobutanoate
Step 1 of 2: 3-methyl-2-oxobutanoate hydroxymethyltransferase (EC 2.1.2.11). Genes: panB (SAMN05421811_101628, A0A1I0A1P4)
  (6R)-5,10-methylene-5,6,7,8-tetrahydrofolate + 3-methyl-2-oxobutanoate + H2O = 2-dehydropantoate + (6S)-5,6,7,8-tetrahydrofolate [RHEA:11824]
Step 2 of 2: 2-dehydropantoate 2-reductase (EC 1.1.1.169). Genes: SAMN05421811_107379 (A0A1I0KBX1)
  (R)-pantoate + NADP(+) = 2-dehydropantoate + NADPH + H(+) [RHEA:16233]

Sub-pathway: (R)-pantothenate from (R)-pantoate and beta-alanine
Step 1 of 1: pantoate--beta-alanine ligase (AMP-forming) (EC 6.3.2.1). Genes: panC (SAMN05421811_104324, A0A1I0HIG0)
  (R)-pantoate + beta-alanine + ATP = (R)-pantothenate + AMP + diphosphate + H(+) [RHEA:10912]
